A KEGG organism pathway
Organism: Branchiostoma belcheri (Belcher's lancelet) (Eukaryotes > Animals > other Chordates > Cephalochordates)
Projected from a reference pathway through KEGG orthologs, so not all of it need apply to this organism.

## Interactions and regulation (reference wiring, genes placed by orthology)
  Key: -> activation, -| inhibition, => induced expression, =| repressed expression, --- binding, -+- dissociation, ..> indirect effect, -/- lost interaction, ... state change.
  109483944 [HGS] --- 109463403 [TSG101] group (109463403 [TSG101], 109467482 [TSG101], 109471763 [TSG101], 109484655 [TSG101])
  109479108 [PPIA] --- 109480271 [TRPO3]
  109480271 [TRPO3] --- 109482877 [CPSF6_7]
  109482877 [CPSF6_7] --- 109480271 [TRPO3]
  109480271 [TRPO3] --- 109479108 [PPIA]
  109484118 [RAN] --- 109471107 [XPO1]
  109477501 [AFF4] --- 109466082 [CDK9]; 109475803 [CCNT]; 109462427 [ELL]
  109466082 [CDK9] phosphorylates 109462481 [WHSC2]/109484700 [COBRA1]/109473590 [TH1L] and 109465417 [SUPT4H1]/109467556 [SUPT4H1]/109468751 [SUPT5H]

## Genes
  109462116: LOW QUALITY PROTEIN: furin-like [K01349; EC 3.4.21.75]
  109471859: furin-like isoform X1 [K01349; EC 3.4.21.75]
  109466082: cyclin-dependent kinase 9-like isoform X1 [K02211; EC 2.7.11.22, 2.7.11.23]
  109479108: peptidyl-prolyl cis-trans isomerase A (cyclophilin A) [K03767; EC 5.2.1.8]
  109470755: LOW QUALITY PROTEIN: CREB-binding protein-like [K04498; EC 2.3.1.48]
  109477248: uncharacterized protein LOC109477248 [K04498; EC 2.3.1.48]
  109485461: histone acetyltransferase KAT2B-like [K06062; EC 2.3.1.48]
  109484118: GTP-binding nuclear protein Ran [K07936]
  109466068: peptidyl-prolyl cis-trans isomerase NIMA-interacting 1 [K09578; EC 5.2.1.8]
  109471894: microtubule-associated protein 1B-like isoform X1 [K10429]
  109463453: SWI/SNF-related matrix-associated actin-dependent regulator of chromatin subfamily B member 1-like isoform X1 [K11648]
  109485009: E3 SUMO-protein ligase RanBP2-like isoform X1 [K12172; EC 2.3.2.-]
  109483944: hepatocyte growth factor-regulated tyrosine kinase substrate-like isoform X1 [K12182]
  109463403: protein ELC-like [K12183]
  109467482: tumor susceptibility gene 101 protein-like [K12183]
  109471763: tumor susceptibility gene 101 protein-like [K12183]
  109484655: protein starmaker-like [K12183]
  109473765: charged multivesicular body protein 4c-like isoform X1 [K12194]
  109462831: charged multivesicular body protein 6-B-like [K12195]
  109461629: vacuolar protein sorting-associated protein 4A-like [K12196]
  109468443: vacuolar protein sorting-associated protein 4B-like [K12196]
  109474283: programmed cell death 6-interacting protein-like isoform X1 [K12200]
  109471107: exportin-1-like [K14290]
  109480931: nuclear pore complex protein Nup153 [K14296]
  109482877: cleavage and polyadenylation specificity factor subunit 6/7 [K14398]
  109465141: interferon-induced GTP-binding protein Mx [K14754]
  109465417: transcription elongation factor SPT4-like [K15171]
  109467556: transcription elongation factor SPT4-like [K15171]
  109468751: transcription elongation factor SPT5 [K15172]
  109462481: negative elongation factor A [K15179]
  109484700: negative elongation factor B [K15180]
  109473590: negative elongation factor C/D [K15181]
  109462427: RNA polymerase II elongation factor ELL [K15183]
  109477501: AF4/FMR2 family member 4 [K15185]
  109475803: cyclin T [K15188]
  109480271: transportin-3 [K15436]
  109471582: protein bicaudal D homolog 2-like isoform X1 [K18739]
  109472789: protein bicaudal D homolog 2-like [K18739]
  109467511: PC4 and SFRS1-interacting protein [K25057]
  109466037: serine incorporator 1-like isoform X1 [K25655]
  109473096: serine incorporator 1-like [K25661]

Name of this pathway: Viral life cycle - HIV-1 - Branchiostoma belcheri (Belcher's lancelet)
KEGG pathway bbel03250
Class: Genetic Information Processing > Information processing in viruses
